Biotin biosynthesis in Paenalcaligenes hominis microbial

Genome GCF_002005365.1 (Betaproteobacteria); 6 of 8 orthologous groups present.

- UbiE, Ubiquinone/menaquinone biosynthesis C-methylase UbiE/MenG (COG2226): PAEH1_RS00710 (WP_159436802.1, 259 aa), PAEH1_RS01290 (WP_077733058.1, 171 aa), PAEH1_RS06415 (WP_077733842.1, 258 aa), PAEH1_RS07140 (WP_077733955.1, 295 aa), PAEH1_RS10115 (WP_077735017.1, 254 aa)
- BioF, 7-keto-8-aminopelargonate synthetase (COG0156; EC 2.3.1.47): PAEH1_RS00720 (WP_077732974.1, 384 aa)
- BioA, Adenosylmethionine-8-amino-7-oxononanoate aminotransferase (COG0161; EC 2.6.1.62): PAEH1_RS10395 (WP_077734445.1, 450 aa)
- BioD, Dethiobiotin synthetase (COG0132; EC 6.3.3.3): PAEH1_RS00705 (WP_216819604.1, 209 aa)
- BioB, Biotin synthase (COG0502; EC 2.8.1.6): PAEH1_RS11055 (WP_254045772.1, 349 aa)
- BirA2, Biotin-protein ligase (COG0340; EC 6.3.4.15): PAEH1_RS09425 (WP_254045742.1, 300 aa)
Not found in this genome: CypX (COG2124), BioW (COG1424)
